A KEGG organism pathway
Organism: Fretibacterium fastidiosum (Prokaryotes > Bacteria > Synergistota > Fretibacterium)
Genes are placed on KEGG's reference pathway by orthology. The organism may not use every step.
Only part of this genome's gene assignments is listed here.

Interactions and regulation (reference wiring, genes placed by orthology)
- Key: -> activation, -| inhibition, => induced expression, =| repressed expression, --- binding, -+- dissociation, ..> indirect effect, -/- lost interaction, ... state change.
- Orthophosphate is linked to the complex of SY1_17570 [pstA] + SY1_17550 [pstS] (relation type not given)
- Orthophosphoric monoester is linked to the complex of SY1_07600 [phnC] + SY1_07590 [phnE] (relation type not given)
- Lipopolysaccharide is linked to SY1_21420 [wzt] (relation type not given)
- Alkanesulfonate is linked to the complex of SY1_03800 [ssuB] + SY1_03790 [ssuC] + SY1_03780 [ssuA] (relation type not given)
- Fe3+ is linked to the complex of SY1_24190 [afuC] + SY1_24180 [afuB] + SY1_24170 [afuA] (relation type not given)
- Molybdate is linked to the complex of SY1_20840 [modB] + SY1_20850 [modA] (relation type not given)
- S-Methyl-L-cysteine is linked to the complex of SY1_11870 [yxeO] + SY1_11850 [yxeN] (relation type not given)
- L-Valine/L-Leucine/L-Isoleucine is linked to the complex of SY1_12680 [livH] + SY1_01090 [livK] (relation type not given)
- D-Methionine is linked to SY1_11990 [metN] (relation type not given)
- Oligopeptide is linked to the complex of SY1_09030 [oppD] + SY1_03890 [oppC] + SY1_08990 [oppA] (relation type not given)
- Nickel(2+) is linked to the complex of SY1_06400 [nikE] + SY1_06390 [nikD] + SY1_06360 [nikA] (relation type not given)
- Zinc cation is linked to SY1_19480 [znuB] (relation type not given)
- Methyl beta-D-galactoside is linked to the complex of SY1_04280 [mglA] + SY1_04290 [mglC] + SY1_04270 [mglB] (relation type not given)
- Cobalt ion is linked to SY1_05730 [cbiO] (relation type not given)
- Nickel is linked to the complex of SY1_05730 [cbiO] + SY1_05760 [cbiK] (relation type not given)

Genes
- SY1_12680: branched-chain amino acid transport system permease protein [K01997]
- SY1_01090: amino acid/amide ABC transporter substrate-binding protein, HAAT family (TC 3.A.1.4.-) [K01999]
- SY1_05730: cobalt/nickel transport system ATP-binding protein [K02006]
- SY1_24190: iron(III) transport system ATP-binding protein [K02010; EC 7.2.2.7]
- SY1_24180: iron(III) transport system permease protein [K02011]
- SY1_24170: iron(III) transport system substrate-binding protein [K02012]
- SY1_20840: molybdate transport system permease protein [K02018]
- SY1_20850: molybdate transport system substrate-binding protein [K02020]
- SY1_17570: phosphate transport system permease protein [K02038]
- SY1_17550: phosphate transport system substrate-binding protein [K02040]
- SY1_07600: phosphonate transport system ATP-binding protein [K02041; EC 7.3.2.2]
- SY1_07590: phosphonate transport system permease protein [K02042]
- SY1_11990: D-methionine transport system ATP-binding protein [K02071]
- SY1_21420: homopolymeric O-antigen transport system ATP-binding protein [K09691; EC 7.5.2.14]
- SY1_22610: cell division transport system permease protein [K09811]
- SY1_19480: zinc transport system permease protein [K09816]
- SY1_05760: ABC-type Co2+ transport system, periplasmic component [K10094]
- SY1_04270: methyl-galactoside transport system substrate-binding protein [K10540]
- SY1_04290: methyl-galactoside transport system permease protein [K10541]
- SY1_04280: methyl-galactoside transport system ATP-binding protein [K10542; EC 7.5.2.11]
- SY1_06400: nickel transport system ATP-binding protein [K10824; EC 7.2.2.11]
- SY1_12340: ATP-binding cassette, subfamily B, bacterial HlyB/CyaB [K11004]
- SY1_03780: sulfonate transport system substrate-binding protein [K15553]
- SY1_03790: sulfonate transport system permease protein [K15554]
- SY1_03800: sulfonate transport system ATP-binding protein [K15555; EC 7.6.2.14]
- SY1_08990: ABC-type oligopeptide transport system, periplasmic component [K15580]
- SY1_03890: ABC-type dipeptide/oligopeptide/nickel transport systems, permease components [K15582]
- SY1_09030: oligopeptide transport system ATP-binding protein [K15583]
- SY1_06360: nickel transport system substrate-binding protein [K15584]
- SY1_06390: nickel transport system ATP-binding protein [K15587; EC 7.2.2.11]
- SY1_11850: amine acid ABC transporter, permease protein, 3-TM region, His/Glu/Gln/Arg/opine family [K16962]
- SY1_11870: putative S-methylcysteine transport system ATP-binding protein [K16963]

Name of this pathway: ABC transporters - Fretibacterium fastidiosum
KEGG pathway sbr02010
Class: Environmental Information Processing > Membrane transport

The ATP-binding cassette (ABC) transporters form one of the largest known protein families, and are widespread in bacteria, archaea, and eukaryotes. They couple ATP hydrolysis to active transport of a wide variety of substrates such as ions, sugars, lipids, sterols, peptides, proteins, and drugs. The structure of a prokaryotic ABC transporter usually consists of three components; typically two integral membrane proteins each having six transmembrane segments, two peripheral proteins that bind and hydrolyze ATP, and a periplasmic (or lipoprotein) substrate-binding protein. Many of the genes for the three components form operons as in fact observed in many bacterial and archaeal genomes. On the other hand, in a typical eukaryotic ABC transporter, the membrane spanning protein and the ATP-binding protein are fused, forming a multi-domain protein with the membrane-spanning domain (MSD) and the nucleotide-binding domain (NBD).
